A KEGG organism pathway
Organism: Battus philenor (pipe-vine swallowtail) (Eukaryotes > Animals > Insects > Lepidoptera)
The steps and any description are KEGG's general ones. This genome's genes are matched to them by orthology.

Reactions
  UDP-alpha-D-galactose + Procollagen 5-hydroxy-L-lysine <=> UDP + 5-(D-Galactosyloxy)-L-lysine-procollagen (R03380, EC 2.4.1.50). Catalysed by collagen beta-1,O-galactosyltransferase: Cap-d3 (137918635).
  UDP-N-acetyl-D-galactosamine + [Protein]-L-serine <=> UDP + Tn antigen (R05907, EC 2.4.1.41). Catalysed by polypeptide N-acetylgalactosaminyltransferase: Pgant5 (137918695), 137918731, 137928733, Pgant2 (137932626), Pgant7 (137933079), Pgant9 (137933245), Pgant35A (137933543).
  UDP-D-galactose + Tn antigen <=> UDP + Thomsen-Friedenreich antigen (R05908, EC 2.4.1.122). Catalysed by glycoprotein-N-acetylgalactosamine 3-beta-galactosyltransferase: C1GalTA (137933273).
  Dolichyl phosphate D-mannose + [Protein]-L-serine <=> Dolichyl phosphate + G13027 (R07620, EC 2.4.1.109). Catalysed by dolichyl-phosphate-mannose-protein mannosyltransferase: twisted (137919729), rt (137922107).
  UDP-D-xylose + G13051 <=> UDP + G03532 (R09290, EC 2.4.2.42). Catalysed by UDP-D-xylose:beta-D-glucoside alpha-1,3-D-xylosyltransferase: shams (137919794).
  GDP-L-fucose + [Protein]-L-serine <=> GDP + G13052 (R09295, EC 2.4.1.221). Catalysed by peptide-O-fucosyltransferase: pofut1 (137922004), pofut2 (137926201).
  UDP-N-acetyl-D-glucosamine + G13052 <=> UDP + G13053 (R09296, EC 2.4.1.222). Catalysed by fringe: Fng (137930422).
  UDP-N-acetyl-D-glucosamine + [Protein]-L-serine <=> UDP + G12573 (R09304, EC 2.4.1.255). Catalysed by protein O-GlcNAc transferase: sxc (137918451), 137919236; EGF domain-specific O-GlcNAc transferase: Eogt (137922038).
  UDP-D-glucose + [Protein]-L-serine <=> UDP + G13051 (R09315, EC 2.4.1.376). Catalysed by EGF-domain serine glucosyl/xylosyltransferase: 137929920.
  UDP-D-glucose + G13052 <=> UDP + G10981 (R09316, EC 2.4.1.-). Catalysed by UDP-glucose:O-linked fucose beta-1,3-glucosyltransferase: 137930305.

Name of this pathway: Other types of O-glycan biosynthesis - Battus philenor (pipe-vine swallowtail)
KEGG pathway bphi00514
Class: Metabolism > Glycan biosynthesis and metabolism
